Cell cycle > regulation
Galdieria sulphuraria, MapMan bin assignment (Mercator4 X4, Ensembl Plants 39)

Identifier: 13.1
Parent bin: Cell cycle
Child terms with annotated genes: Cell cycle > regulation > cyclins (5); Cell cycle > regulation > cyclin-dependent kinase complex (4)

Cell cycle > regulation > cyclins (5):
- Gasu_03510 (cyclin-dependent protein kinase, putative)
- Gasu_10300 (cyclin H)
- Gasu_19540 (uncharacterized protein)
- Gasu_24530 (G2/mitotic-specific cyclin 1/2)
- Gasu_41050 (cyclin-dependent protein kinase regulator)

Cell cycle > regulation > cyclin-dependent kinase complex (4):
Gasu_19980, Gasu_31860, Gasu_42370, Gasu_48610
